Organism: Massilistercora timonensis Marseille-P3756, genome GCF_900312975.1 (Clostridia); 8 of 12 orthologous groups of one pathway present.

- RlmH, 23S rRNA pseudoU1915 N3-methylase RlmH (COG1576; EC 2.1.1.177): C9996_RS00855 (WP_106790468.1, 159 aa)
  pseudouridine(1915) in 23S rRNA + S-adenosyl-L-methionine = N(3)-methylpseudouridine(1915) in 23S rRNA + S-adenosyl-L-homocysteine + H(+)
- RlmK, 23S rRNA G2069 N7-methylase RlmK or C1962 C5-methylase RlmI (COG1092; EC 2.1.1.264): C9996_RS09755 (WP_106789766.1, 286 aa)
  guanosine(2069) in 23S rRNA + S-adenosyl-L-methionine = N(2)-methylguanosine(2069) in 23S rRNA + S-adenosyl-L-homocysteine + H(+)
- RlmL, 23S rRNA G2445 N2-methylase RlmL (COG0116; EC 2.1.1.173): C9996_RS04455 (WP_106788919.1, 382 aa)
  guanosine(2445) in 23S rRNA + S-adenosyl-L-methionine = N(2)-methylguanosine(2445) in 23S rRNA + S-adenosyl-L-homocysteine + H(+)
- RlmN, 23S rRNA A2503 and tRNA A37 adenine C2-methylase RlmN (COG0820; EC 2.1.1.192): C9996_RS11965 (WP_106790151.1, 348 aa)
  (1) adenosine(2503) in 23S rRNA + 2 reduced [2Fe-2S]-[ferredoxin] + 2 S-adenosyl-L-methionine = 2-methyladenosine(2503) in 23S rRNA + 5'-deoxyadenosine + L-methionine + 2 oxidized [2Fe-2S]-[ferredoxin] + S-adenosyl-L-homocysteine. (2) adenosine(37) in tRNA + 2 reduced [2Fe-2S]-[ferredoxin] + 2 S-adenosyl-L-methionine = 2-methyladenosine(37) in tRNA + 5'-deoxyadenosine + L-methionine + 2 oxidized [2Fe-2S]-[ferredoxin] + S-adenosyl-L-homocysteine
- RlhA, 23S rRNA C2501 and tRNA U34 5'-hydroxylation protein RlhA/YrrN/YrrO (COG0826): C9996_RS01025 (WP_106788295.1, 707 aa), C9996_RS12535 (WP_106790254.1, 408 aa)
- RluA, 23S rRNA- or tRNA-specific pseudouridine synthase RluA (COG0564; EC 5.4.99.28;EC 5.4.99.29): C9996_RS00270 (WP_106788133.1, 336 aa), C9996_RS00455 (WP_242973544.1, 306 aa), C9996_RS08370 (WP_106789531.1, 241 aa), C9996_RS10830 (WP_106789956.1, 296 aa)
  uridine(32) in tRNA = pseudouridine(32) in tRNA; uridine(746) in 23S rRNA = pseudouridine(746) in 23S rRNA
- MrnC, 23S rRNA maturation mini-RNase III (COG1939; EC 3.1.26.-): C9996_RS13490 (WP_106790426.1, 149 aa)
- YhaM, 23S rRNA maturation 3'-5' exoribonuclease YhaM (COG3481): C9996_RS04870 (WP_106788995.1, 312 aa)
Not found in this genome: RlmE (COG0293), RlmF (COG3129), RlmJ (COG2961), RlmM (COG2933)

Pathway or system: 23S rRNA modification.
